Organism: Chondrus crispus
Source: MapMan bin assignment (Mercator4 X4, Ensembl Plants 39)

Genes assigned to this bin (3):
- CHC_T00000285001 (hypothetical protein)
- CHC_T00002540001 (hypothetical protein)
- CHC_T00008067001 (hypothetical protein)

MapMan bin: Vesicle trafficking > Coat protein I (COPI) coatomer machinery > ARF-GTPase-activating (ARF-GAP) activities > class II ARF-GAP protein
Identifier: 22.3.4.2
Parent bin: Vesicle trafficking > Coat protein I (COPI) coatomer machinery > ARF-GTPase-activating (ARF-GAP) activities
